Cytoskeleton organisation > actin and tubulin folding > Prefoldin co-chaperone complex > component PFD5
Ananas comosus, MapMan bin assignment (PLAZA 5.0)

Identifier: 20.3.2.5
Parent bin: Cytoskeleton organisation > actin and tubulin folding > Prefoldin co-chaperone complex

Genes assigned to this bin (1):
- LOC109708037 (probable prefoldin subunit 5)
